# Chlamydia psittaci 9945_foetus

Carbohydrate-active enzymes of this genome, by CAZy family (locus or protein name [GenBank protein]).
Taxonomy ID: 83554
Lineage: cellular organisms; Bacteria; Pseudomonadati; PVC group; Chlamydiota; Chlamydiia; Chlamydiales; Chlamydiaceae; Chlamydia/Chlamydophila group; Chlamydia
Glycoside Hydrolases (GH) in 5 proteins; GlycosylTransferases (GT) in 8 proteins; Carbohydrate Esterases (CE) in 1 proteins; Carbohydrate-Binding Modules (CBM) in 5 proteins

GH77 (1): CYD57_0470 (MalQ) [UMB84169.1]
GH171 (1): CYD57_0998 [UMB84673.1]
GHnc (1): CYD57_0679 [UMB84368.1]
GT5 (1): CYD57_0832 [UMB84514.1]
GT19 (1): CYD57_0805 (LpxB) [UMB84488.1]
GT28 (1): CYD57_0872 (MurG) (fragment) [UMB84554.1]
GT30 (1): CYD57_0624 [UMB84315.1]
GT35 (1): CYD57_0489 [UMB84188.1]
GT44 (1): CYD57_0579 [UMB84274.1]
GT119 (2): CYD57_0873 (RodA) [UMB84555.1]; CYD57_0913 (RoD) [UMB84590.1]
CE11 (1): CYD57_0095 (LpxC) [UMB83804.1]
CBM48+GH13 (1): CYD57_0421 [UMB84121.1]
CBM50 (2): CYD57_0993 [UMB84669.1]; CYD57_0158 [UMB83865.1]
CBM50+CBM50 (1): CYD57_0874 [UMB84556.1]
CBMnc+GH13 (1): CYD57_0281 (GlgB) [UMB83983.1]